MapMan bin: Protein biosynthesis > translation initiation > Pre-Initiation Complex (PIC) module > eIF3 mRNA-to-PIC binding complex > component eIF3c
Species: Brassica rapa
Database: MapMan bin assignment (PLAZA 5.0)
Identifier: 17.4.1.3.3
Parent bin: Protein biosynthesis > translation initiation > Pre-Initiation Complex (PIC) module > eIF3 mRNA-to-PIC binding complex

Genes assigned to this bin (3):
- BraA02t06327Z
- BraA09t40365Z
- BraA09t40550Z
